MapMan bin: Nutrient uptake > nitrogen assimilation > nitrate uptake system > regulatory factor (NRT3)
Species: Triticum turgidum
Database: MapMan bin assignment (PLAZA 5.0)
Identifier: 25.1.2.6
Parent bin: Nutrient uptake > nitrogen assimilation > nitrate uptake system

Genes assigned to this bin (6):
TRITD6Av1G130200, TRITD6Bv1G123120, TRITD6Bv1G123090, TRITD6Av1G130470, TRITD4Av1G225390, TRITD5Bv1G236030
